Pathway: Phenylalanine metabolism - Leopardus geoffroyi (Geoffroy's cat)
KEGG pathway lgf00360
Organism: Leopardus geoffroyi (Geoffroy's cat) (Eukaryotes > Animals > Mammals > Carnivora)
Genes are placed on KEGG's reference pathway by orthology. The organism may not use every step.
Class: Metabolism > Amino acid metabolism

## Reactions
* Phenylacetyl-CoA => Phenylacetylglycine. Phenylacetyl-CoA + Glycine <=> Phenylacetylglycine + CoA (R05841, EC 2.3.1.192). Catalysed by glycine N-phenylacetyltransferase: 123601726.
* Phenylpyruvate <=> L-Phenylalanine. L-Phenylalanine + 2-Oxoglutarate <=> Phenylpyruvate + L-Glutamate (R00694, EC 2.6.1.1, 2.6.1.5). Catalysed by tyrosine aminotransferase: TAT (123579412); aspartate aminotransferase, cytoplasmic: GOT1 (123576931), GOT1L1 (123589035); aspartate aminotransferase, mitochondrial: GOT2 (123579250).
* Phenylacetaldehyde <=> Phenylacetic acid. Phenylacetaldehyde + NAD+ + H2O <=> Phenylacetic acid + NADH + H+ (R02536, EC 1.2.1.5). Catalysed by aldehyde dehydrogenase (NAD(P)+): 123602016, ALDH3B1 (123602023), ALDH3A1 (123603085).
* Phenylacetaldehyde <=> Phenylacetic acid. Phenylacetaldehyde + NADP+ + H2O <=> Phenylacetic acid + NADPH + H+ (R02537, EC 1.2.1.5). Catalysed by aldehyde dehydrogenase (NAD(P)+): 123602016, ALDH3B1, ALDH3A1.
* Phenylpyruvate <=> 2-Hydroxy-3-phenylpropenoate (R01378, EC 5.3.2.1). Catalysed by phenylpyruvate tautomerase: MIF (123587620).
* L-Phenylalanine => Phenylpyruvate. L-Phenylalanine + H2O + Oxygen <=> Phenylpyruvate + Ammonia + Hydrogen peroxide (R00689, EC 1.4.3.2). Catalysed by L-amino-acid oxidase: IL4I1 (123578718), 123596785.
* L-Phenylalanine => Phenethylamine. L-Phenylalanine <=> Phenethylamine + CO2 (R00699, EC 4.1.1.28). Catalysed by aromatic-L-amino-acid/L-tryptophan decarboxylase: DDC (123606192).
* Phenethylamine <=> Phenylacetaldehyde. Phenethylamine + Oxygen + H2O <=> Phenylacetaldehyde + Ammonia + Hydrogen peroxide (R02613, EC 1.4.3.21, 1.4.3.4). Catalysed by monoamine oxidase: MAOB (123594037), MAOA (123595368); primary-amine oxidase: 123603754.
* L-Phenylalanine => L-Tyrosine. Tetrahydrobiopterin + L-Phenylalanine + Oxygen <=> Dihydrobiopterin + L-Tyrosine + H2O (R01795, EC 1.14.16.1). Catalysed by phenylalanine-4-hydroxylase: PAH (123590240).
